One subsystem of EMBL GEMs Geobacter lovleyi SZ, a genome-scale metabolic model of Geobacter lovleyi SZ: 60 reactions and 31 genes.
The model file names no subsystems; reactions are grouped by the subsystem or pathway that their identifiers have in BiGG, VMH, KEGG or MetaCyc, so a group may be only a fragment of its pathway.

reaction | equation | compartment | EC | gene rule | PMID
KDO(2)-Lipid IV(A) 3-O-deacetylase (n-C14:0) (extracellular membrane) | H2O + KDO(2)-lipid IV(A) => H+ + 3-hydroxy tetradecanoate (n-C14:0) + KDO(2)-lipid IV(B) | extracellular space | - | WP_012470238.1 | -
3-deoxy -D-manno-octulosonic -acid 8-phosphate synthase | D-Arabinose 5-phosphate + H2O + Phosphoenolpyruvate => 3-Deoxy-D-manno-octulosonate 8-phosphate + Phosphate | cytosol | 2.5.1.55 | WP_012470226.1 | -
3-deoxy-manno-octulosonate-8-phosphatase | H2O + 3-Deoxy-D-manno-octulosonate 8-phosphate => 3-Deoxy-D-manno-2-octulosonate + Phosphate | cytosol | 3.1.3.45 | WP_012470224.1 | -
3-deoxy-manno-octulosonate cytidylyltransferase | CTP + 3-Deoxy-D-manno-2-octulosonate => CMP-3-deoxy-D-manno-octulosonate + Diphosphate | cytosol | 2.7.7.38 | WP_012469784.1 | -
3-deoxy-D-manno-octulosonic acid transferase | CMP-3-deoxy-D-manno-octulosonate + 2,3,2'3'-Tetrakis(beta-hydroxymyristoyl)-D-glucosaminyl-1,6-beta-D-glucosamine 1,4'-bisphosphate => CMP + H+ + KDO-lipid IV(A) | cytosol | 2.4.99.12 | WP_012468852.1 | -
3-deoxy-D-manno-octulosonic acid transferase | CMP-3-deoxy-D-manno-octulosonate + KDO-lipid IV(A) => CMP + H+ + KDO(2)-lipid IV(A) | cytosol | 2.4.99.13 | WP_012468852.1 | -
Endotoxin Synthesis (lauroyl transferase) | Dodecanoyl-ACP (n-C12:0ACP) + KDO(2)-lipid IV(A) => Acyl carrier protein + KDO(2)-lipid IV(A) with laurate | cytosol | 2.3.1.241 | WP_012468850.1 | -
UDP-N-acetylglucosamine acyltransferase | (R)-3-Hydroxytetradecanoyl-[acyl-carrier protein] + UDP-N-acetyl-D-glucosamine <=> Acyl carrier protein + UDP-3-O-(3-hydroxytetradecanoyl)-N-acetylglucosamine | cytosol | 2.3.1.129 | WP_012468846.1 | -
UDP-2-N-acetylglucose-2,3-diamine acyltransferase | (R)-3-Hydroxytetradecanoyl-[acyl-carrier protein] + UDP-2-N-acetylglucose-2,3-diamine <=> Acyl carrier protein + H+ + UDP-3-N-(3-hydroxytetradecanoyl)-2-N-acetylglucosediamine | cytosol | - | WP_012468846.1 | -
UDP-3-N-2-N-acetylglucosediamine deacetylase | H2O + UDP-3-N-(3-hydroxytetradecanoyl)-2-N-acetylglucosediamine => Acetate + UDP-3-N-(3-hydroxytetradecanoyl)-glucose-2,3-diamine | cytosol | - | WP_012470658.1 | -
UDP-3-N-(3-hydroxymyristoyl)glucosediamine 2-N-acyltransferase | (R)-3-Hydroxytetradecanoyl-[acyl-carrier protein] + UDP-3-N-(3-hydroxytetradecanoyl)-glucose-2,3-diamine => Acyl carrier protein + H+ + UDP-2,3-bis(3-hydroxytetradecanoyl)glucosediamine | cytosol | - | WP_012468844.1 | -
Lipid A disaccaride synthase (glucosediaminyl) | 2,3-Bis(3-hydroxytetradecanoyl)-beta-D-glucosediamine 1-phosphate + UDP-2,3-bis(3-hydroxytetradecanoyl)glucosediamine => H+ + UDP + Lipid A Disaccharide (glucosediaminyl) | cytosol | - | WP_012468849.1 | -
Tetraacyldisaccharide 4'kinase (glucosediaminyl) | ATP + Lipid A Disaccharide (glucosediaminyl) => ADP + H+ + 2,3,2'3'-Tetrakis(beta-hydroxymyristoyl)-D-glucosaminyl-1,6-beta-D-glucosediaminyl 1,4'-bisphosphate | cytosol | - | WP_012468853.1 | -
3-deoxy-D-manno-octulosonic acid transferase (glucosediaminyl) | CMP-3-deoxy-D-manno-octulosonate + 2,3,2'3'-Tetrakis(beta-hydroxymyristoyl)-D-glucosaminyl-1,6-beta-D-glucosediaminyl 1,4'-bisphosphate => CMP + H+ + KDO-lipid IV(A) (glucosediaminyl) | cytosol | - | WP_012468852.1 | -
3-deoxy-D-manno-octulosonic acid transferase (glucosediaminyl) | CMP-3-deoxy-D-manno-octulosonate + KDO-lipid IV(A) (glucosediaminyl) => CMP + H+ + KDO(2)-lipid IV(A) (glucosediaminyl) | cytosol | - | WP_012468852.1 | -
Endotoxin Synthesis (lauroyl transferase) (glucosediaminyl) | Dodecanoyl-ACP (n-C12:0ACP) + KDO(2)-lipid IV(A) (glucosediaminyl) => Acyl carrier protein + KDO(2)-lipid IV(A) with laurate (glucosediaminyl) | cytosol | - | WP_012468850.1 | -
Endotoxin Synthesis (myristoyl transferase) (glucosediaminyl) | Myristoyl-ACP (n-C14:0ACP) + KDO(2)-lipid IV(A) with laurate (glucosediaminyl) => Acyl carrier protein + KDO(2)-lipid (A) (glucosediaminyl) | cytosol | - | - | -
Heptosyltransferase I (LPS core synthesis) (glucosediaminyl) | ADP-L-glycero-D-manno-heptose + KDO(2)-lipid (A) (glucosediaminyl) => ADP + H+ + Heptosyl-kdo2-lipidA (glucosediaminyl) | cytosol | - | WP_012468882.1 | -
Heptosyltransferase II (LPS core synthesis) (glucosediaminyl) | ADP-L-glycero-D-manno-heptose + Heptosyl-kdo2-lipidA (glucosediaminyl) => ADP + H+ + Heptosyl-heptosyl-kdo2-lipidA (glucosediaminyl) | cytosol | - | WP_012468854.1 | -
Glucosyltransferase (LPS core synthesis) (glucosediamine) (glucosyl-(1->4Hep1)-heptosyl-(1->3)-heptosyl-(1->5)-kdo2-lipidA) | UDPglucose + Heptosyl-heptosyl-kdo2-lipidA (glucosediaminyl) => H+ + UDP + Glucosyl-heptosyl-heptosyl-kdo2-lipidA (glucosediamine) | cytosol | - | WP_012468857.1 | -
Heptosyltransferase (LPS core synthesis) (glucosediamine) (heptosyl-(1->3Hep2)-glucosyl-(1->4Hep1)-heptosyl-(1->3)-heptosyl-(1->5)-kdo2-lipidA) | ADP-L-glycero-D-manno-heptose + Glucosyl-heptosyl-heptosyl-kdo2-lipidA (glucosediamine) => ADP + H+ + Heptosyl-glucosyl-heptosyl-heptosyl-kdo2-lipidA (glucosediamine) | cytosol | - | WP_012468860.1 | -
Geobacter metallireucens modelified lipid A transport via ABC system (periplasm) | ATP [cytosol] + H2O [cytosol] + Heptosyl-glucosyl-heptosyl-heptosyl-kdo2-lipidA (glucosediamine) [cytosol] => ADP [cytosol] + H+ [cytosol] + Phosphate [cytosol] + Heptosyl-glucosyl-heptosyl-heptosyl-kdo2-lipidA (glucosediamine) [periplasm] | several | - | WP_012468856.1 | -
4-amino-4-deoxy-L-arabinotransferase (LPS lipid A modification, periplasmic face of membrane)) | Undecaprenyl phosphate-4-amino-4-deoxy-L-arabinose + Heptosyl-glucosyl-heptosyl-heptosyl-kdo2-lipidA (glucosediamine) => Undecaprenyl phosphate + 4-Amino-4-deoxy-L-arabinose modified core oligosaccharide lipid A (G. metallireducens, variant 2) | periplasm | - | WP_012471301.1 | -
G. metallireducens core lipid A transport via ABC system (periplasm to extracellular) | ATP [cytosol] + H2O [cytosol] + 4-Amino-4-deoxy-L-arabinose modified core oligosaccharide lipid A (G. metallireducens, variant 2) [periplasm] => ADP [cytosol] + H+ [cytosol] + Phosphate [cytosol] + 4-Amino-4-deoxy-L-arabinose modified core oligosaccharide lipid A (G. metallireducens, variant 2) [extracellular space] | several | - | - | -
Undecaprenyl phosphate transport (cytoplasm to periplasm) | Undecaprenyl phosphate [periplasm] => Undecaprenyl phosphate [cytosol] | several | - | - | -
Galactosyltransferase LPS O antigen biosynthesis | Undecaprenyl phosphate + UDPgalactose => UMP + Undecaprenyl-diphosphate-galactose | cytosol | - | - | -
Rhamnosyl transferase LPS O antigen biosynthesis | DTDP-L-rhamnose + Undecaprenyl-diphosphate-galactose => DTDP + H+ + Undecaprenyl-diphosphate-galactose-rhamnose | cytosol | - | - | -
Mannosyl transferase LPS O antigen biosynthesis | GDP-D-mannose + Undecaprenyl-diphosphate-galactose-rhamnose => GDP + H+ + Undecaprenyl-diphosphate-galactose-rhamnose-mannose | cytosol | - | - | -
Abequosyl transferase LPS O antigen biosynthesis | Undecaprenyl-diphosphate-galactose-rhamnose-mannose + CDP-abequose => CDP + H+ + Undecaprenyl diphosphate galactose-rhamnose-mannose-abequose | cytosol | - | - | -
Undecaprenyl phosphate-L-Ara4FN transferase | Undecaprenyl phosphate + Uridine 5''-diphospho-{beta}-4-deoxy-4-formamido-L-arabinose => Undecaprenyl phosphate-4-amino-4-formyl-L-arabinose + UDP | cytosol | - | WP_012470796.1 or WP_012471653.1 | -
Undecaprenyl phosphate-L-Ara4FN formylase | H2O + Undecaprenyl phosphate-4-amino-4-formyl-L-arabinose => Formate + Undecaprenyl phosphate-4-amino-4-deoxy-L-arabinose | cytosol | - | WP_012471262.1 | -
Transport (cytoplasm to periplasm) | Undecaprenyl phosphate-4-amino-4-deoxy-L-arabinose [cytosol] => Undecaprenyl phosphate-4-amino-4-deoxy-L-arabinose [periplasm] | several | - | - | -
4-amino-4-deoxy-L-arabinotransferase (LPS lipid A modification, periplasmic face of membrane)) | Undecaprenyl phosphate-4-amino-4-deoxy-L-arabinose + Heptosyl-glucosyl-heptosyl-heptosyl-kdo2-lipidA => Undecaprenyl phosphate + 4-Amino-4-deoxy-L-arabinose modified core oligosaccharide lipid A (G. metallireducens, variant 1) | periplasm | - | WP_012471301.1 | -
G. metallireducens core lipid A transport via ABC system (periplasm to extracellular) | ATP [cytosol] + H2O [cytosol] + 4-Amino-4-deoxy-L-arabinose modified core oligosaccharide lipid A (G. metallireducens, variant 1) [periplasm] => ADP [cytosol] + H+ [cytosol] + Phosphate [cytosol] + 4-Amino-4-deoxy-L-arabinose modified core oligosaccharide lipid A (G. metallireducens, variant 1) [extracellular space] | several | - | - | -
Geobacter metallireducens Lipid A (variant 1) 3-O-deacetylase (n-C14:0) (extracellular membrane) | H2O + 4-Amino-4-deoxy-L-arabinose modified core oligosaccharide lipid A (G. metallireducens, variant 1) => H+ + 3-hydroxy tetradecanoate (n-C14:0) + 4-Amino-4-deoxy-L-arabinose modified core oligosaccharide lipid B (G. metallireducens, variant 1) | extracellular space | - | WP_012470238.1 | -
UDP-N-2,N-3-di-(3-hydroxyacyl)glucosediamine pyrophosphatase | H2O + UDP-2,3-bis(3-hydroxytetradecanoyl)glucosediamine => 2 H+ + UMP + 2,3-Bis(3-hydroxytetradecanoyl)-beta-D-glucosediamine 1-phosphate | cytosol | - | WP_012470952.1 | -
UDP-3-O-acetylglucosamine deacetylase | H2O + UDP-3-O-(3-hydroxytetradecanoyl)-N-acetylglucosamine => Acetate + UDP-3-O-(3-hydroxytetradecanoyl)-D-glucosamine | cytosol | 3.5.1.108 | WP_012470658.1 | -
UDP-3-O-(3-hydroxymyristoyl)glucosamine acyltransferase | (R)-3-Hydroxytetradecanoyl-[acyl-carrier protein] + UDP-3-O-(3-hydroxytetradecanoyl)-D-glucosamine => Acyl carrier protein + H+ + UDP-2,3-bis(3-hydroxytetradecanoyl)glucosamine | cytosol | 2.3.1.191 | WP_012468844.1 | -
Lipid A disaccaride synthase | 2,3-Bis(3-hydroxytetradecanoyl)-beta-D-glucosaminyl 1-phosphate + UDP-2,3-bis(3-hydroxytetradecanoyl)glucosamine => H+ + Lipid A Disaccharide + UDP | cytosol | 2.4.1.182 | WP_012468849.1 | -
Tetraacyldisaccharide 4'kinase | ATP + Lipid A Disaccharide => ADP + H+ + 2,3,2'3'-Tetrakis(beta-hydroxymyristoyl)-D-glucosaminyl-1,6-beta-D-glucosamine 1,4'-bisphosphate | cytosol | 2.7.1.130 | WP_012468853.1 | -
UDP-sugar hydrolase | H2O + UDP-2,3-bis(3-hydroxytetradecanoyl)glucosamine => 2 H+ + 2,3-Bis(3-hydroxytetradecanoyl)-beta-D-glucosaminyl 1-phosphate + UMP | cytosol | 3.6.1.54 | WP_012470952.1 | -
Endotoxin Synthesis (myristoyl transferase) | KDO(2)-lipid IV(A) with laurate + Myristoyl-ACP (n-C14:0ACP) => Acyl carrier protein + KDO(2)-lipid (A) | cytosol | 2.3.1.243 | - | -
Heptosyltransferase I (LPS core synthesis) | ADP-L-glycero-D-manno-heptose + KDO(2)-lipid (A) => ADP + H+ + Heptosyl-kdo2-lipidA | cytosol | 2.4 | WP_012468882.1 | -
Heptosyltransferase II (LPS core synthesis) | ADP-L-glycero-D-manno-heptose + Heptosyl-kdo2-lipidA => ADP + H+ + Heptosyl-heptosyl-kdo2-lipidA | cytosol | 2 | WP_012468854.1 | -
Glucosyltransferase (LPS core synthesis) (glucosyl-(1->4Hep1)-heptosyl-(1->3)-heptosyl-(1->5)-kdo2-lipidA) | Heptosyl-heptosyl-kdo2-lipidA + UDPglucose => H+ + UDP + Glucosyl-heptosyl-heptosyl-kdo2-lipidA | cytosol | - | WP_012468857.1 | -
Heptosyltransferase (LPS core synthesis) (heptosyl-(1->3Hep2)-glucosyl-(1->4Hep1)-heptosyl-(1->3)-heptosyl-(1->5)-kdo2-lipidA) | ADP-L-glycero-D-manno-heptose + Glucosyl-heptosyl-heptosyl-kdo2-lipidA => ADP + H+ + Heptosyl-glucosyl-heptosyl-heptosyl-kdo2-lipidA | cytosol | - | WP_012468860.1 | -
Geobacter metallireucens modelified lipid A transport via ABC system (periplasm) | ATP [cytosol] + H2O [cytosol] + Heptosyl-glucosyl-heptosyl-heptosyl-kdo2-lipidA [cytosol] => ADP [cytosol] + H+ [cytosol] + Phosphate [cytosol] + Heptosyl-glucosyl-heptosyl-heptosyl-kdo2-lipidA [periplasm] | several | - | WP_012468856.1 | -
Lipid A transport via ABC system (periplasm) | ATP [cytosol] + H2O [cytosol] + KDO(2)-lipid (A) [cytosol] => ADP [cytosol] + H+ [cytosol] + Phosphate [cytosol] + KDO(2)-lipid (A) [periplasm] | several | - | WP_012468856.1 | -
Lipid A transport via vector (periplasm to extracellular) | KDO(2)-lipid (A) [periplasm] => KDO(2)-lipid (A) [extracellular space] | several | - | - | -
Lipid A 3-O-deacetylase (n-C14:0) (extracellular membrane) | H2O + KDO(2)-lipid (A) => H+ + 3-hydroxy tetradecanoate (n-C14:0) + KDO(2)-lipid (B) | extracellular space | - | WP_012470238.1 | -
Sedoheptulose 7-phosphate isomerase | Sedoheptulose 7-phosphate => D-Glycero-D-manno-heptose 7-phosphate | cytosol | 5.3.1.28 | WP_012469051.1 | -
D-glycero-D-manno-heptose 7-phosphate kinase | ATP + D-Glycero-D-manno-heptose 7-phosphate => ADP + D-Glycero-D-manno-heptose 1,7-bisphosphate + H+ | cytosol | - | WP_012469050.1 | -
D-glycero-D-manno-heptose 1,7-bisphosphate phosphatase | D-Glycero-D-manno-heptose 1,7-bisphosphate + H2O => D-Glycero-D-manno-heptose 1-phosphate + Phosphate | cytosol | - | WP_012470542.1 | -
D-glycero-D-manno-hepose 1-phosphate adenyltransferase | ATP + D-Glycero-D-manno-heptose 1-phosphate + H+ => ADP-D-glycero-D-manno-heptose + Diphosphate | cytosol | 2.7.7.70 | WP_012469050.1 | -
ADP-D-glycero-D-manno-heptose epimerase | ADP-D-glycero-D-manno-heptose => ADP-L-glycero-D-manno-heptose | cytosol | 5.1.3.20 | WP_012471570.1 | -
UDP-N-acetylglucosamine 3-dehydrogenase, NAD-dependent | Nicotinamide adenine dinucleotide + UDP-N-acetyl-D-glucosamine <=> H+ + Nicotinamide adenine dinucleotide - reduced + UDP-2-acetamido-2-deoxy-alpha-D-ribo-hexopyranos-3-ulose | cytosol | - | WP_012468847.1 | -
UDP-2-acetamido-2-deoxy-alpha-D-ribo-hexopyranos-3-ulose 3-aminotransferase | L-Glutamate + UDP-2-acetamido-2-deoxy-alpha-D-ribo-hexopyranos-3-ulose <=> 2-Oxoglutarate + UDP-2-N-acetylglucose-2,3-diamine | cytosol | - | WP_012468848.1 | -
UDP-4''-ketopentose:UDP-4-amino-4-deoxy-L-arabinose aminotransferase | L-Glutamate + UDP-4-keto-pyranose <=> 2-Oxoglutarate + Uridine 5''-diphospho-{beta}-4-deoxy-4-amino-L-arabinose | cytosol | 2.6.1.87 | WP_012469549.1 or WP_012471302.1 | -
UDP-L-Ara4N formyltransferase | 10-Formyltetrahydrofolate + Uridine 5''-diphospho-{beta}-4-deoxy-4-amino-L-arabinose => H+ + 5,6,7,8-Tetrahydrofolate + Uridine 5''-diphospho-{beta}-4-deoxy-4-formamido-L-arabinose | cytosol | 2.1.2.13 | WP_012471652.1 | -
UDP-glucuronate C-4'' decarboxylase | Nicotinamide adenine dinucleotide + UDP-D-glucuronate => CO2 + Nicotinamide adenine dinucleotide - reduced + UDP-4-keto-pyranose | cytosol | 1.1.1.305 | WP_012471651.1 | -

Genes: WP_012471570.1, WP_012468850.1, WP_012468857.1, WP_012470238.1, WP_012468856.1, WP_012469050.1, WP_012470542.1, WP_012468882.1, WP_012468854.1, WP_012468860.1, WP_012469784.1, WP_012470224.1, WP_012470226.1, WP_012471301.1, WP_012468849.1, WP_012468852.1, WP_012469051.1, WP_012468853.1, WP_012468844.1, WP_012468847.1, WP_012468848.1, WP_012468846.1, WP_012471651.1, WP_012469549.1, WP_012471302.1, WP_012470658.1, WP_012471652.1, WP_012471262.1, WP_012470796.1, WP_012471653.1, WP_012470952.1

Subsystem: Lipopolysaccharide Biosynthesis / Recycling